One subsystem of AGORA2 Vagococcus fluvialis DSM 5731, a genome-scale metabolic model of Vagococcus fluvialis DSM 5731, version 2.01: 23 reactions and 15 genes.

1. Carbamoyl-Phosphate Synthase (Glutamine-Hydrolysing), EC 6.3.5.5
   2 ATP + L-glutamine + H2O + Bicarbonate => 2 ADP + Carbamoyl phosphate + L-glutamate + 2 H+ + phosphate  (cytosol)
   Genes: DFR54_RS10565 and carB

2. aspartate carbamoyltransferase, EC 2.1.3.2
   L-aspartate + Carbamoyl phosphate => N-Carbamoyl-L-aspartate + H+ + phosphate  (cytosol)
   Genes: DFR54_RS10555

3. Dihydroorotase, EC 3.5.2.3
   (S)-dihydroorotate + H2O <=> N-Carbamoyl-L-aspartate + H+  (cytosol)
   Genes: DFR54_RS10560

4. CTP Synthase (Glutamine), EC 6.3.4.2
   ATP + L-glutamine + H2O + UTP => ADP + CTP + L-glutamate + 2 H+ + phosphate  (cytosol)
   Genes: pyrG

5. dihydoorotic acid dehydrogenase (quinone8), EC 1.3.5.2
   (S)-dihydroorotate + Ubiquinone-8 => Orotate + Ubiquinol-8  (cytosol)
   Genes: DFR54_RS10580 and DFR54_RS10575

6. Orotidine-5-phosphate pyrophosphate phosphoribosyltransferase, EC 2.4.2.10
   Orotate + 5-Phospho-alpha-D-ribose 1-diphosphate => Orotidine 5-phosphate + Diphosphate  (cytosol)
   Genes: pyrE

7. Orotidine-5-Phosphate Decarboxylase, EC 4.1.1.23
   H+ + Orotidine 5-phosphate => CO2 + UMP  (cytosol)
   Genes: pyrF

8. dihydroorotic acid (menaquinone-8), EC 1.3.5.2
   (S)-dihydroorotate + Menaquinone 8 => Menaquinol 8 + Orotate  (cytosol)
   Genes: DFR54_RS10580 and DFR54_RS10575

9. Uridine Kinase (ATP:Uridine), EC 2.7.1.213, 2.7.1.48
   ATP + Uridine => ADP + H+ + UMP  (cytosol)
   Genes: udk

10. cytidine kinase (dCTP:Cytidine), EC 2.7.1.48
   Cytidine + dCTP => CMP + dCDP + H+  (cytosol)
   Genes: udk

11. cytidine kinase (dUTP:Cytidine), EC 2.7.1.48
   Cytidine + dUTP => CMP + dUDP + H+  (cytosol)
   Genes: udk

12. cytidine kinase (dATP:Cytidine), EC 2.7.1.48
   Cytidine + dATP => CMP + dADP + H+  (cytosol)
   Genes: udk

13. cytidine kinase (dGTP:Cytidine), EC 2.7.1.48
   Cytidine + dGTP => CMP + dGDP + H+  (cytosol)
   Genes: udk

14. cytidine kinase (dTTP:Cytidine), EC 2.7.1.48
   Cytidine + dTTP => CMP + dTDP + H+  (cytosol)
   Genes: udk

15. uridine kinase (GTP:Uridine), EC 2.7.1.48
   GTP + Uridine => GDP + H+ + UMP  (cytosol)
   Genes: udk

16. uridine kinase (ITP:Uridine), EC 2.7.1.48
   ITP(3-) + Uridine => H+ + IDP(3-) + UMP  (cytosol)
   Genes: udk

17. uridine kinase (UTP:Uridine), EC 2.7.1.48
   Uridine + UTP => H+ + UDP + UMP  (cytosol)
   Genes: udk

18. uridine kinase (dCTP:Uridine), EC 2.7.1.48
   dCTP + Uridine => dCDP + H+ + UMP  (cytosol)
   Genes: udk

19. uridine kinase (dUTP:Uridine), EC 2.7.1.48
   dUTP + Uridine => dUDP + H+ + UMP  (cytosol)
   Genes: udk

20. uridine kinase (dATP:Uridine), EC 2.7.1.48
   dATP + Uridine => dADP + H+ + UMP  (cytosol)
   Genes: udk

21. uridine kinase (dGTP:Uridine), EC 2.7.1.48
   dGTP + Uridine => dGDP + H+ + UMP  (cytosol)
   Genes: udk

22. uridine kinase (dTTP:Uridine), EC 2.7.1.48
   dTTP + Uridine => dTDP + H+ + UMP  (cytosol)
   Genes: udk

23. yUMP synthetase, EC 4.2.1.70
   alpha-D-Ribose 5-phosphate + uracil <=> H2O + Pseudouridine 5-phosphate  (cytosol)
   Genes: (truB and (truA or truA)) or (unknown gene and DFR54_RS00570 and unknown gene and DFR54_RS10540 and unknown gene and DFR54_RS12090)

Subsystem: Pyrimidine synthesis